Organism: Desulfurispirillum indicum S5. Proteins placed by automatic annotation (unreviewed entries).

Other members. Genes: efp (Selin_1580, E6W7E3)

Pathway: polypeptide chain elongation (protein biosynthesis) in Desulfurispirillum indicum S5.
